DNA damage response > nucleotide excision repair (NER) > global genome nucleotide excision repair (GG-NER) > DNA repair protein (XPC)
Carpinus fangiana, MapMan bin assignment (PLAZA 5.0)

Identifier: 14.6.1.2
Parent bin: DNA damage response > nucleotide excision repair (NER) > global genome nucleotide excision repair (GG-NER)

Genes assigned to this bin (3):
- Cfa007814
- Cfa024716
- Cfa025272
